Response to Aluminum stress

Organism: Erythranthe guttata
Source: Plant Reactome R-MGU-9639136; GO: response to aluminum ion (GO:0010044)

Inferred computationally, by protein orthology, from the curated rice pathway; names of forms and residue numbers follow that pathway's proteins.

Part of: Response to heavy metals

Steps (the source gives no order; links and order are inferred where one step's product is used by another):

Reaction 1: Influx of Al3+
Reaction: Al3+ [extracellular region] → Al3+ [cytosol]
Catalysed by: Migut.D01123.1 [plasma membrane], aluminum ion transmembrane transporter activity
Where:
  Al3+ = aluminium(3+)
Followed by: step 2

Reaction 2: Sequesteration of Al
Reaction: Al3+ [cytosol] → Al3+ [plant-type vacuole lumen]
Catalysed by: Migut.K01263.1 [plant-type vacuole membrane], ABC-type transporter activity

Reaction 3: Efflux of UDP-Glucose
Reaction: UDP-Glc [cytosol] → UDP-Glc [extracellular region]
Catalysed by: STAR1:STAR2 [plasma membrane], UDP-glucose transmembrane transporter activity
Where:
  UDP-Glc = UDP-alpha-D-glucose(2-)
  STAR1:STAR2 = complex of Migut.I00639.1, Migut.L01643.1

Reaction 4: Influx of Mg++
Reaction: Mg2+ [extracellular region] → Mg2+ [cytosol]
Catalysed by: Homologues of MGT1 [plasma membrane], magnesium ion transmembrane transporter activity
Where:
  Homologues of MGT1 = any of Migut.L01813.1, Migut.I00080.1

Reaction 5: Efflux of citrate
Reaction: CIT [cytosol] → CIT [extracellular region]
Catalysed by: Homologues of FRDL2 [plasma membrane], citrate transmembrane transporter activity
Where:
  CIT = citrate(3-)
  Homologues of FRDL2 = any of Migut.D00600.1, Migut.N01597.1, Migut.B01295.1, Migut.J01775.1

Members (10): Migut.B01295.1, Migut.D00600.1, Migut.D01123.1, Migut.I00080.1, Migut.I00639.1, Migut.J01775.1, Migut.K01263.1, Migut.L01643.1, Migut.L01813.1, Migut.N01597.1